L-cysteine biosynthesis in Serpentinimonas raichei

Class: Amino-acid biosynthesis. Proteins placed by automatic annotation (unreviewed entries).

Sub-pathway: L-cysteine from L-serine
Step 2 of 2: cysteine synthase (EC 2.5.1.47). Genes: cysM (SRAA_1524, A0A060NPF6)
  O-acetyl-L-serine + hydrogen sulfide = L-cysteine + acetate [RHEA:14829]
